Dimethylallyl diphosphate biosynthesis in Candidatus Acidiferrum panamense

Class: Isoprenoid biosynthesis. Proteins placed by automatic annotation (unreviewed entries).

Sub-pathway: dimethylallyl diphosphate from (2E)-4-hydroxy-3-methylbutenyl diphosphate
Step 1 of 1: 4-hydroxy-3-methylbut-2-enyl diphosphate reductase (EC 1.17.7.4). Genes: ispH (HRJ53_27310, A0A7V8NWC3)
  isopentenyl diphosphate + 2 oxidized [2Fe-2S]-[ferredoxin] + H2O = (2E)-4-hydroxy-3-methylbut-2-enyl diphosphate + 2 reduced [2Fe-2S]-[ferredoxin] + 2 H(+) [RHEA:24488]
  dimethylallyl diphosphate + 2 oxidized [2Fe-2S]-[ferredoxin] + H2O = (2E)-4-hydroxy-3-methylbut-2-enyl diphosphate + 2 reduced [2Fe-2S]-[ferredoxin] + 2 H(+) [RHEA:24825]
